Methionine Metabolism in Streptomyces atroolivaceus NRRL ISP 5137
Subsystem of EMBL GEMs Streptomyces atroolivaceus NRRL ISP 5137, a genome-scale metabolic model of Streptomyces atroolivaceus NRRL ISP 5137. It holds 19 reactions and 15 genes.
The model file names no subsystems; reactions are grouped by the subsystem or pathway that their identifiers have in BiGG, VMH, KEGG or MetaCyc, so a group may be only a fragment of its pathway.

- Acetyl-CoA + L-Homoserine <-> CoA + O Acetyl L homoserine in the cytosol. Homoserine O trans acetylase (EC 2.3.1.31), encoded by metX [WP_033304828_1].
- Hydrogen sulfide + O Acetyl L homoserine -> Acetate + H+ + L-Homocysteine in the cytosol. O acetylhomoserine  thiol  lyase (EC 2.5.1.49), no gene assigned.
- S-Adenosyl-L-homocysteine + H2O <-> Adenosine + L-Homocysteine in the cytosol. Adenosylhomocysteinase (EC 3.3.1.1), encoded by ahcY [WP_033305043_1].
- L-Homocysteine + L-Serine -> L-Cystathionine + H2O in the cytosol. Cystathionine beta synthase (EC 4.2.1.22), encoded by ACWM3M_RS20610 [WP_033305101_1].
- L-Cystathionine + H2O -> 2-Oxobutanoate + L-Cysteine + Ammonium in the cytosol. Cystathionine g lyase (EC 4.4.1.1), encoded by ACWM3M_RS17195 [WP_033297009_1] or ACWM3M_RS30075 [WP_051709491_1].
- L-Cysteine + O-Succinyl-L-homoserine -> L-Cystathionine + H+ + Succinate in the cytosol. O-succinylhomoserine lyase (L-cysteine) (EC 2.5.1.48), encoded by ACWM3M_RS17195 [WP_033297009_1].
- L-Cystathionine + H2O -> L-Homocysteine + Ammonium + Pyruvate in the cytosol. Cystathionine b-lyase (EC 4.4.1.8), encoded by ACWM3M_RS31255 [WP_033305279_1] or ACWM3M_RS30075 [WP_051709491_1] or ACWM3M_RS32785 [WP_078598353_1].
- S-Adenosyl-L-methionine + L-Homocysteine -> S-Adenosyl-L-homocysteine + H+ + L-Methionine in the cytosol. Homocysteine S-methyltransferase (EC 2.1.1.10), encoded by ACWM3M_RS19315 [WP_033301720_1] or mmuM [WP_033302028_1].
- S-Adenosyl-L-methionine + Cytosine <-> S-Adenosyl-L-homocysteine + H+ + 5-Methylcytosine in the cytosol. Cytosine 5 methyltransferase (EC 2.1.1.37), no gene assigned.
- ATP + H2O + L-Methionine -> S-Adenosyl-L-methionine + Phosphate + Diphosphate in the cytosol. Methionine adenosyltransferase (EC 2.5.1.6), encoded by metK [WP_033304307_1].
- H2O + L-Methionine -> 2-Oxobutanoate + Ammonium + Methanethiol in the cytosol. Methionine g lyase (EC 4.4.1.11), encoded by ACWM3M_RS30075 [WP_051709491_1].
- Hydrogen peroxide + L-Methionine -> H2O + L-Methionine Sulfoxide in the cytosol. Methionine oxidation (spontaneous), spontaneous (no gene).
- L-Methionine Sulfoxide + Reduced thioredoxin -> H2O + L-Methionine + Oxidized thioredoxin in the cytosol. L-methionine-S-oxide reductase (EC 1.8.4.14), encoded by (trxA [WP_033296772_1] and msrA [WP_033297878_1]) or (msrA [WP_033297878_1] and trxA [WP_033300579_1]) or (msrA [WP_033297878_1] and trxA [WP_033302855_1]).
- Hydrogen peroxide + L-Methionine -> H2O + L-methionine-R-sulfoxide in the cytosol. Methionine oxidation 2 (spontaneous), spontaneous (no gene).
- L-methionine-R-sulfoxide + Reduced thioredoxin -> H2O + L-Methionine + Oxidized thioredoxin in the cytosol. L-methionine-R-sulfoxide reductase (EC 1.8.4.14), encoded by msrB [WP_033300118_1].
- 5-Methyltetrahydrofolate + L-Homocysteine -> H+ + L-Methionine + 5,6,7,8-Tetrahydrofolate in the cytosol. Methionine synthase (EC 2.1.1.13), encoded by ACWM3M_RS19570 [WP_033301643_1] or metH [WP_033304560_1].
- L-Homoserine + Succinyl-CoA -> CoA + O-Succinyl-L-homoserine in the cytosol. Homoserine O-succinyltransferase (EC 2.3.1.46), no gene assigned.
- Hydrogen sulfide + O-Succinyl-L-homoserine -> H+ + L-Homocysteine + Succinate in the cytosol. O-succinylhomoserine lyase (H2S) (EC 2.5.1.48), encoded by ACWM3M_RS17195 [WP_033297009_1].
- H2O + O-Succinyl-L-homoserine -> 2-Oxobutanoate + H+ + Ammonium + Succinate in the cytosol. O succinylhomoserine lyase  elimination   reversible (EC 4.2.99.9), encoded by ACWM3M_RS17195 [WP_033297009_1].